Organism: Amycolatopsis arida. Proteins placed by automatic annotation (unreviewed entries).

Member: UDP-N-acetylglucosamine diphosphorylase (EC 2.7.7.23); glucosamine-1-phosphate N-acetyltransferase (EC 2.3.1.157). Genes: glmU (SAMN05421810_102481, A0A1I5Q1V6)
  N-acetyl-alpha-D-glucosamine 1-phosphate + UTP + H(+) = UDP-N-acetyl-alpha-D-glucosamine + diphosphate [RHEA:13509]
  alpha-D-glucosamine 1-phosphate + acetyl-CoA = N-acetyl-alpha-D-glucosamine 1-phosphate + CoA + H(+) [RHEA:13725]
Member: UDP-3-O-(3-hydroxymyristoyl)glucosamine N-acyltransferase (EC 2.3.1.191). Genes: lpxD (SAMN05421810_101464, A0A1I5L9G5)
  a UDP-3-O-[(3R)-3-hydroxyacyl]-alpha-D-glucosamine + a (3R)-hydroxyacyl-[ACP] = a UDP-2-N,3-O-bis[(3R)-3-hydroxyacyl]-alpha-D-glucosamine + holo-[ACP] + H(+) [RHEA:53836]

Pathway: LPS lipid A biosynthesis (bacterial outer membrane biogenesis) in Amycolatopsis arida.
